Organism: Lineolata rhizophorae. Proteins placed by automatic annotation (unreviewed entries).

Sub-pathway: thiamine diphosphate from thiamine
Step 1 of 1: thiamine diphosphokinase (EC 2.7.6.2). Genes: BDY21DRAFT_372178 (A0A6A6NY79)
  thiamine + ATP = thiamine diphosphate + AMP + H(+) [RHEA:11576]

Sub-pathway: thiamine phosphate from 4-amino-2-methyl-5-diphosphomethylpyrimidine and 4-methyl-5-(2-phosphoethyl)-thiazole
Step 1 of 1: thiamine phosphate synthase (EC 2.5.1.3); hydroxyethylthiazole kinase (EC 2.7.1.50). Genes: BDY21DRAFT_364582 (A0A6A6NX87)
  2-[(2R,5Z)-2-carboxy-4-methylthiazol-5(2H)-ylidene]ethyl phosphate + 4-amino-2-methyl-5-(diphosphooxymethyl)pyrimidine + 2 H(+) = thiamine phosphate + CO2 + diphosphate [RHEA:47844]
  2-(2-carboxy-4-methylthiazol-5-yl)ethyl phosphate + 4-amino-2-methyl-5-(diphosphooxymethyl)pyrimidine + 2 H(+) = thiamine phosphate + CO2 + diphosphate [RHEA:47848]
  4-methyl-5-(2-phosphooxyethyl)-thiazole + 4-amino-2-methyl-5-(diphosphooxymethyl)pyrimidine + H(+) = thiamine phosphate + diphosphate [RHEA:22328]
  5-(2-hydroxyethyl)-4-methylthiazole + ATP = 4-methyl-5-(2-phosphooxyethyl)-thiazole + ADP + H(+) [RHEA:24212]

Pathway: thiamine diphosphate biosynthesis (cofactor biosynthesis) in Lineolata rhizophorae.
